MapMan bin: Photosynthesis > photophosphorylation > ATP synthase complex > peripheral CF1 subcomplex
Species: Lolium perenne
Database: MapMan bin assignment (PLAZA 5.0)
Identifier: 1.1.9.2
Parent bin: Photosynthesis > photophosphorylation > ATP synthase complex
Child terms with annotated genes: Photosynthesis > photophosphorylation > ATP synthase complex > peripheral CF1 subcomplex > subunit alpha (1); Photosynthesis > photophosphorylation > ATP synthase complex > peripheral CF1 subcomplex > subunit gamma (1); Photosynthesis > photophosphorylation > ATP synthase complex > peripheral CF1 subcomplex > subunit delta (1); Photosynthesis > photophosphorylation > ATP synthase complex > peripheral CF1 subcomplex > subunit epsilon (1)

Photosynthesis > photophosphorylation > ATP synthase complex > peripheral CF1 subcomplex > subunit alpha (1):
- V3.Lp_chr1_0G14036

Photosynthesis > photophosphorylation > ATP synthase complex > peripheral CF1 subcomplex > subunit gamma (1):
V3.Lp_chr2_0G7898

Photosynthesis > photophosphorylation > ATP synthase complex > peripheral CF1 subcomplex > subunit delta (1):
- V3.Lp_chr6_0G16088

Photosynthesis > photophosphorylation > ATP synthase complex > peripheral CF1 subcomplex > subunit epsilon (1):
- V3.Lp_chr5_0G2962
